# Cell cycle organisation > cytokinesis > phragmoplast disassembly > NACK-PQR signalling pathway > MAP-kinase (NRK/MPK)

Organism: Aquilegia oxysepala
Source: MapMan bin assignment (PLAZA 5.0)

Genes assigned to this bin (5):
Aqoxy1G01333, Aqoxy2G01881, Aqoxy4G03147, Aqoxy4G03177, Aqoxy5G04025

Identifier: 13.4.4.1.4
Parent bin: Cell cycle organisation > cytokinesis > phragmoplast disassembly > NACK-PQR signalling pathway
